# Ubiquinone and other terpenoid-quinone biosynthesis - Klebsiella quasipneumoniae
KEGG pathway kqu00130
Organism: Klebsiella quasipneumoniae (Prokaryotes > Bacteria > Enterobacteria > Klebsiella)
Derived from the reference map by orthology, which does not show that the pathway is active here.
Class: Metabolism > Metabolism of cofactors and vitamins

Ubiquinone (UQ), also called coenzyme Q, and plastoquinone (PQ) are electron carriers in oxidative phosphorylation and photosynthesis, respectively. The quinoid nucleus of ubiquinone is derived from the shikimate pathway; 4-hydroxybenzoate is directly formed from chorismate in bacteria, while it can be formed from either chorismate or tyrosine in yeast. The following biosynthesis of terpenoid moiety involves reactions of prenylation, decarboxylation, and three hydroxylations alternating with three methylations. The order of these reactions are somewhat different between bacteria and yeast. Phylloquinone (vitamin K1), menaquinone (vitamin K2), and tocopherol (vitamin E) are fat-soluble vitamins. Phylloquinone is a compound present in all photosynthetic plants serving as a cofactor for photosystem I-mediated electron transport. Menaquinone is an obligatory component of the electron-transfer pathway in bacteria.

Menaquinone biosynthesis, chorismate (+ polyprenyl-PP) => menaquinol (module M00116, complete in this genome):
(1) Chorismate <=> Isochorismate (R01717, EC 5.4.4.2). Catalysed by isochorismate synthase: AVR78_11720; menaquinone-specific isochorismate synthase: AVR78_22610.
(2) Isochorismate => 2-Succinyl-5-enolpyruvyl-6-hydroxy-3-cyclohexene-1-carboxylate. Isochorismate + 2-Oxoglutarate <=> 2-Succinyl-5-enolpyruvyl-6-hydroxy-3-cyclohexene-1-carboxylate + CO2 (R08165, EC 2.2.1.9). Catalysed by 2-succinyl-5-enolpyruvyl-6-hydroxy-3-cyclohexene-1-carboxylate synthase: AVR78_22605.
(3) 2-Succinyl-5-enolpyruvyl-6-hydroxy-3-cyclohexene-1-carboxylate => (1R,6R)-6-Hydroxy-2-succinylcyclohexa-2,4-diene-1-carboxylate. 2-Succinyl-5-enolpyruvyl-6-hydroxy-3-cyclohexene-1-carboxylate <=> (1R,6R)-6-Hydroxy-2-succinylcyclohexa-2,4-diene-1-carboxylate + Pyruvate (R08166, EC 4.2.99.20). Catalysed by 2-succinyl-6-hydroxy-2,4-cyclohexadiene-1-carboxylate synthase: AVR78_22600.
(4) (1R,6R)-6-Hydroxy-2-succinylcyclohexa-2,4-diene-1-carboxylate => 2-Succinylbenzoate. 2-Succinylbenzoate + H2O <=> (1R,6R)-6-Hydroxy-2-succinylcyclohexa-2,4-diene-1-carboxylate (R04031, EC 4.2.1.113). Catalysed by o-succinylbenzoate synthase: AVR78_22590.
(5) 2-Succinylbenzoate => 2-Succinylbenzoyl-CoA. ATP + 2-Succinylbenzoate + CoA <=> AMP + Diphosphate + 2-Succinylbenzoyl-CoA (R04030, EC 6.2.1.26). Catalysed by o-succinylbenzoate---CoA ligase: AVR78_22585.
(6) 2-Succinylbenzoyl-CoA <=> 1,4-Dihydroxy-2-naphthoyl-CoA. 2-Succinylbenzoyl-CoA <=> 1,4-Dihydroxy-2-naphthoyl-CoA + H2O (R07263, EC 4.1.3.36). Catalysed by naphthoate synthase: AVR78_22595.
(7) 1,4-Dihydroxy-2-naphthoyl-CoA => 1,4-Dihydroxy-2-naphthoate. 1,4-Dihydroxy-2-naphthoyl-CoA + H2O <=> 1,4-Dihydroxy-2-naphthoate + CoA (R07262, EC 3.1.2.28). Catalysed by 1,4-dihydroxy-2-naphthoyl-CoA hydrolase: AVR78_19880.
(8) 1,4-Dihydroxy-2-naphthoate + all-trans-Polyprenyl diphosphate => Demethylmenaquinol. all-trans-Polyprenyl diphosphate + 1,4-Dihydroxy-2-naphthoate <=> Demethylmenaquinol + Diphosphate + CO2 (R10757, EC 2.5.1.74). Catalysed by 1,4-dihydroxy-2-naphthoate polyprenyltransferase: AVR78_04980.
(9) Demethylmenaquinol => Menaquinol. Demethylmenaquinol + S-Adenosyl-L-methionine <=> Menaquinol + S-Adenosyl-L-homocysteine (R09736, EC 2.1.1.163). Catalysed by demethylmenaquinone methyltransferase / 2-methoxy-6-polyprenyl-1,4-benzoquinol methylase: AVR78_05500.

Ubiquinone biosynthesis, prokaryotes, chorismate (+ polyprenyl-PP) => ubiquinol (module M00117, complete in this genome):
(1) Chorismate <=> 4-Hydroxybenzoate. 4-Hydroxybenzoate + Pyruvate <=> Chorismate (R01302, EC 4.1.3.40). Catalysed by chorismate lyase: AVR78_06000.
(2) 4-Hydroxybenzoate + all-trans-Polyprenyl diphosphate => 4-Hydroxy-3-polyprenylbenzoate. all-trans-Polyprenyl diphosphate + 4-Hydroxybenzoate <=> 4-Hydroxy-3-polyprenylbenzoate + Diphosphate (R05000, EC 2.5.1.39). Catalysed by 4-hydroxybenzoate polyprenyltransferase: AVR78_06005.
(3) 4-Hydroxy-3-polyprenylbenzoate => 2-Polyprenylphenol. 2-Polyprenylphenol + CO2 <=> 4-Hydroxy-3-polyprenylbenzoate (R04985, EC 4.1.1.98). Catalysed by 4-hydroxy-3-polyprenylbenzoate decarboxylase: AVR78_05545; flavin prenyltransferase: AVR78_22810, AVR78_25290.
(4) 2-Polyprenylphenol => 2-Polyprenyl-6-hydroxyphenol. 2-Polyprenylphenol + NADPH + H+ + Oxygen <=> 2-Polyprenyl-6-hydroxyphenol + NADP+ + H2O (R08768, EC 1.14.13.240). Catalysed by 2-polyprenylphenol 6-hydroxylase: AVR78_00565.
(5) 2-Polyprenyl-6-hydroxyphenol => 2-Polyprenyl-6-methoxyphenol. 2-Polyprenyl-6-hydroxyphenol + S-Adenosyl-L-methionine <=> 2-Polyprenyl-6-methoxyphenol + S-Adenosyl-L-homocysteine (R08769, EC 2.1.1.222). Catalysed by 2-polyprenyl-6-hydroxyphenyl methylase / 3-demethylubiquinone-9 3-methyltransferase: AVR78_22475.
(6) 2-Polyprenyl-6-methoxyphenol => 2-Methoxy-6-all-trans-polyprenyl-1,4-benzoquinol. 2-Polyprenyl-6-methoxyphenol + Oxygen <=> 2-Methoxy-6-all-trans-polyprenyl-1,4-benzoquinol + H2O (R12658, EC 1.14.13.-). Catalysed by 2-octaprenyl-6-methoxyphenol hydroxylase: AVR78_00570.
(7) 2-Methoxy-6-all-trans-polyprenyl-1,4-benzoquinol => 5-Methoxy-2-methyl-3-(all-trans-polyprenyl)benzene-1,4-diol. S-Adenosyl-L-methionine + 2-Methoxy-6-all-trans-polyprenyl-1,4-benzoquinol <=> S-Adenosyl-L-homocysteine + 5-Methoxy-2-methyl-3-(all-trans-polyprenyl)benzene-1,4-diol (R09737, EC 2.1.1.201). Catalysed by demethylmenaquinone methyltransferase / 2-methoxy-6-polyprenyl-1,4-benzoquinol methylase: AVR78_05500.
(8) 5-Methoxy-2-methyl-3-(all-trans-polyprenyl)benzene-1,4-diol => 3-Demethylubiquinol. 5-Methoxy-2-methyl-3-(all-trans-polyprenyl)benzene-1,4-diol + Reduced acceptor + Oxygen <=> 3-Demethylubiquinol + Acceptor + H2O (R12067, EC 1.14.99.60). Catalysed by 3-demethoxyubiquinol 3-hydroxylase: ubiF (AVR78_12115).
(9) 3-Demethylubiquinol => Ubiquinol. S-Adenosyl-L-methionine + 3-Demethylubiquinol <=> S-Adenosyl-L-homocysteine + Ubiquinol (R12657, EC 2.1.1.64). Catalysed by 2-polyprenyl-6-hydroxyphenyl methylase / 3-demethylubiquinone-9 3-methyltransferase: AVR78_22475.

Further reactions:
* Phylloquinone => Phylloquinol. Phylloquinone + NADH + H+ <=> Phylloquinol + NAD+ (R03816, EC 1.6.5.2). Catalysed by NAD(P)H dehydrogenase (quinone): AVR78_07625; NAD(P)H dehydrogenase (quinone): AVR78_14180; NAD(P)H dehydrogenase (quinone): AVR78_06935.
* Links 2-Polyprenyl-3-methyl-6-methoxy-1,4-benzoquinone and 2-Polyprenyl-3-methyl-5-hydroxy-6-methoxy-1,4-benzoquinone. 2-Polyprenyl-3-methyl-6-methoxy-1,4-benzoquinone + Reduced acceptor + Oxygen <=> 2-Polyprenyl-3-methyl-5-hydroxy-6-methoxy-1,4-benzoquinone + Acceptor + H2O (R08775, EC 1.14.13.-). Catalysed by 3-demethoxyubiquinol 3-hydroxylase: ubiF.
* Menaquinone => Menaquinol. Menaquinone + H+ + NADH <=> Menaquinol + NAD+ (R02964, EC 1.6.5.2). Catalysed by NAD(P)H dehydrogenase (quinone): AVR78_07625; NAD(P)H dehydrogenase (quinone): AVR78_14180; NAD(P)H dehydrogenase (quinone): AVR78_06935.
* 2-Polyprenyl-6-methoxyphenol + Oxygen <=> 2-Polyprenyl-6-methoxy-1,4-benzoquinone + H2O (R08773, EC 1.14.13.-). Catalysed by 2-octaprenyl-6-methoxyphenol hydroxylase: AVR78_00570.
* 2-Polyprenyl-6-methoxy-1,4-benzoquinone + S-Adenosyl-L-methionine <=> 2-Polyprenyl-3-methyl-6-methoxy-1,4-benzoquinone + S-Adenosyl-L-homocysteine (R08774). Catalysed by demethylmenaquinone methyltransferase / 2-methoxy-6-polyprenyl-1,4-benzoquinol methylase: AVR78_05500.

Compounds on the reference map, across all species:
L-Tyrosine; 4-Hydroxybenzoate; p-Coumaroyl-CoA; Chorismate; Geranyl diphosphate; Geranylgeranyl diphosphate; Ubiquinol; trans-Cinnamate; Homogentisate; 4-Coumarate; Menaquinone; Isochorismate; 3-(4-Hydroxyphenyl)pyruvate; Phylloquinone; alpha-Tocopherol; gamma-Tocopherol; 2-Succinylbenzoate; 4-Hydroxybenzoyl-CoA; 2-Succinylbenzoyl-CoA; Phylloquinol; 1,4-Dihydroxy-2-naphthoate; (R)-3-(4-Hydroxyphenyl)lactate; 4-(beta-D-Glucosyloxy)benzoate; all-trans-Nonaprenyl diphosphate; Phytyl diphosphate; 2-Polyprenylphenol; (1R,6R)-6-Hydroxy-2-succinylcyclohexa-2,4-diene-1-carboxylate; Menaquinol; all-trans-Polyprenyl diphosphate; 4-Hydroxy-3-polyprenylbenzoate; Vitamin K1 epoxide; Spirodilactone; Geranylhydroquinone; 2-Phytyl-1,4-naphthoquinone; delta-Tocopherol; beta-Tocopherol; alpha-Tocotrienol; beta-Tocotrienol; gamma-Tocotrienol; delta-Tocotrienol; 1,4-Dihydroxy-2-naphthoyl-CoA; 2-Methyl-6-phytylquinol; 2,3-Dimethyl-5-phytylquinol; 2-Succinyl-5-enolpyruvyl-6-hydroxy-3-cyclohexene-1-carboxylate; Plastoquinol-9; Futalosine; Dehypoxanthine futalosine; Cyclic dehypoxanthine futalosine; 1,4-Dihydroxy-6-naphthoate; Shikonin; 2-Polyprenyl-6-hydroxyphenol; 2-Polyprenyl-6-methoxyphenol; 3,4-Dihydroxy-5-polyprenylbenzoate; 3-Methoxy-4-hydroxy-5-polyprenylbenzoate; 2-Methyl-6-solanyl-1,4-benzoquinol; Geranyl-hydroxybenzoate; 3''-Hydroxy-geranylhydroquinone; Deoxyshikonin; Dihydroechinofuran; Dihydroshikonofuran; Demethylmenaquinol; 2-Methoxy-6-all-trans-polyprenyl-1,4-benzoquinol; 5-Methoxy-2-methyl-3-(all-trans-polyprenyl)benzene-1,4-diol; 2,3-Epoxymenaquinone; 6-Geranylgeranyl-2-methylbenzene-1,4-diol; 6-Geranylgeranyl-2,3-dimethylbenzene-1,4-diol; 3-[(1-Carboxyvinyl)oxy]benzoate; 6-Amino-6-deoxyfutalosine; Demethylphylloquinol; 3-Demethylubiquinol; 2-Carboxy-1,4-naphthoquinone

Modules complete in this genome:
* Menaquinone biosynthesis, chorismate (+ polyprenyl-PP) => menaquinol (M00116)
* Ubiquinone biosynthesis, prokaryotes, chorismate (+ polyprenyl-PP) => ubiquinol (M00117)
* Ubiquinone biosynthesis, O2-independent, prokaryotes, chorismate (+ polyprenyl-PP) => ubiquinol (M00989)

Related pathways:
* Oxidative phosphorylation; Phenylalanine, tyrosine and tryptophan biosynthesis; Terpenoid backbone biosynthesis
